Fatty acid degradation - Solitalea lacus
KEGG pathway slas00071
Organism: Solitalea lacus (Prokaryotes > Bacteria > Bacteroidota > Solitalea)
Genes are placed on KEGG's reference pathway by orthology. The organism may not use every step.
Class: Metabolism > Lipid metabolism

Reactions:
- (S)-3-Hydroxyhexadecanoyl-CoA <=> 3-Oxopalmitoyl-CoA. (S)-3-Hydroxyhexadecanoyl-CoA + NAD+ <=> 3-Oxopalmitoyl-CoA + NADH + H+ (R04737, EC 1.1.1.35). Catalysed by 3-hydroxyacyl-CoA dehydrogenase: L2B55_16945.
- 3-Oxopalmitoyl-CoA <=> Tetradecanoyl-CoA + Acetyl-CoA. Tetradecanoyl-CoA + Acetyl-CoA <=> CoA + 3-Oxopalmitoyl-CoA (R03991, EC 2.3.1.16). Catalysed by acetyl-CoA acyltransferase: L2B55_16940.
- (S)-3-Hydroxytetradecanoyl-CoA <=> 3-Oxotetradecanoyl-CoA. (S)-3-Hydroxytetradecanoyl-CoA + NAD+ <=> 3-Oxotetradecanoyl-CoA + NADH (R04739, EC 1.1.1.35). Catalysed by 3-hydroxyacyl-CoA dehydrogenase: L2B55_16945.
- 3-Oxotetradecanoyl-CoA <=> Lauroyl-CoA + Acetyl-CoA. Lauroyl-CoA + Acetyl-CoA <=> CoA + 3-Oxotetradecanoyl-CoA (R03858, EC 2.3.1.16). Catalysed by acetyl-CoA acyltransferase: L2B55_16940.
- (S)-3-Hydroxydodecanoyl-CoA <=> 3-Oxododecanoyl-CoA. (S)-3-Hydroxydodecanoyl-CoA + NAD+ <=> 3-Oxododecanoyl-CoA + NADH + H+ (R04741, EC 1.1.1.35). Catalysed by 3-hydroxyacyl-CoA dehydrogenase: L2B55_16945.
- 3-Oxododecanoyl-CoA <=> Decanoyl-CoA + Acetyl-CoA. Decanoyl-CoA + Acetyl-CoA <=> CoA + 3-Oxododecanoyl-CoA (R04742, EC 2.3.1.16). Catalysed by acetyl-CoA acyltransferase: L2B55_16940.
- (S)-Hydroxydecanoyl-CoA <=> 3-Oxodecanoyl-CoA. (S)-Hydroxydecanoyl-CoA + NAD+ <=> 3-Oxodecanoyl-CoA + NADH + H+ (R04743, EC 1.1.1.35). Catalysed by 3-hydroxyacyl-CoA dehydrogenase: L2B55_16945.
- 3-Oxodecanoyl-CoA <=> Octanoyl-CoA + Acetyl-CoA. Octanoyl-CoA + Acetyl-CoA <=> CoA + 3-Oxodecanoyl-CoA (R03778, EC 2.3.1.16). Catalysed by acetyl-CoA acyltransferase: L2B55_16940.
- (S)-3-Hydroxyoctanoyl-CoA <=> 3-Oxooctanoyl-CoA. (S)-3-Hydroxyoctanoyl-CoA + NAD+ <=> 3-Oxooctanoyl-CoA + NADH + H+ (R04745, EC 1.1.1.35). Catalysed by 3-hydroxyacyl-CoA dehydrogenase: L2B55_16945.
- 3-Oxooctanoyl-CoA <=> Hexanoyl-CoA + Acetyl-CoA. Hexanoyl-CoA + Acetyl-CoA <=> CoA + 3-Oxooctanoyl-CoA (R04747, EC 2.3.1.16). Catalysed by acetyl-CoA acyltransferase: L2B55_16940.
- (S)-Hydroxyhexanoyl-CoA <=> 3-Oxohexanoyl-CoA. (S)-Hydroxyhexanoyl-CoA + NAD+ <=> 3-Oxohexanoyl-CoA + NADH + H+ (R04748, EC 1.1.1.35). Catalysed by 3-hydroxyacyl-CoA dehydrogenase: L2B55_16945.
- 3-Oxohexanoyl-CoA <=> Butanoyl-CoA + Acetyl-CoA. Acetyl-CoA + Butanoyl-CoA <=> CoA + 3-Oxohexanoyl-CoA (R01177, EC 2.3.1.16, 2.3.1.9). Catalysed by acetyl-CoA C-acetyltransferase: L2B55_12520; acetyl-CoA acyltransferase: L2B55_16940.
- (S)-3-Hydroxybutanoyl-CoA <=> Acetoacetyl-CoA. (S)-3-Hydroxybutanoyl-CoA + NAD+ <=> Acetoacetyl-CoA + NADH + H+ (R01975, EC 1.1.1.35). Catalysed by 3-hydroxyacyl-CoA dehydrogenase: L2B55_16945.
- Acetoacetyl-CoA <=> Acetyl-CoA. 2 Acetyl-CoA <=> CoA + Acetoacetyl-CoA (R00238, EC 2.3.1.16, 2.3.1.9). Catalysed by acetyl-CoA C-acetyltransferase: L2B55_12520; acetyl-CoA acyltransferase: L2B55_16940.
- Hexadecanoic acid <=> Palmitoyl-CoA. ATP + Hexadecanoic acid + CoA <=> AMP + Palmitoyl-CoA + Diphosphate (R01280, EC 6.2.1.3). Catalysed by long-chain-fatty-acid---CoA ligase: L2B55_00145, L2B55_07560, L2B55_16960, L2B55_16965.
- Glutaryl-CoA => Crotonoyl-CoA. Glutaryl-CoA + FAD <=> FADH2 + Crotonoyl-CoA + CO2 (R02487, EC 1.3.8.6). Catalysed by glutaryl-CoA dehydrogenase: L2B55_12050.
- Aldehyde <=> Fatty acid. Aldehyde + NAD+ + H2O <=> Fatty acid + NADH + H+ (R00631, EC 1.2.1.3). Catalysed by aldehyde dehydrogenase (NAD+): L2B55_06665.

Modules complete in this genome:
- beta-Oxidation, acyl-CoA synthesis (M00086)
